DTDP-L-rhamnose biosynthesis in Tropicibacter naphthalenivorans

Class: Carbohydrate biosynthesis. Proteins placed by automatic annotation (unreviewed entries).

Member: dTDP-4-dehydrorhamnose 3,5-epimerase (EC 5.1.3.13). Genes: rfbC (TRN7648_03916, A0A0P1GJS0)
  dTDP-4-dehydro-6-deoxy-alpha-D-glucose = dTDP-4-dehydro-beta-L-rhamnose [RHEA:16969]
Member: dTDP-4-dehydrorhamnose reductase (EC 1.1.1.133). Genes: TRN7648_02939 (A0A0P1GFP2), rfbD_1 (TRN7648_03940, A0A0P1GYH5)
  dTDP-beta-L-rhamnose + NADP(+) = dTDP-4-dehydro-beta-L-rhamnose + NADPH + H(+) [RHEA:21796]
